# Coenzyme metabolism > phylloquinone biosynthesis > 2-succinylbenzoate:CoA ligase (MenE)

Organism: Capsicum annuum
Source: MapMan bin assignment (PLAZA 5.0)

Genes assigned to this bin (1):
- CAN.G79.33

Identifier: 7.14.4
Parent bin: Coenzyme metabolism > phylloquinone biosynthesis
